MapMan bin: Cell wall organisation > pectin > homogalacturonan > modification and degradation > pectin methylesterase inhibitor
Species: Cucumis sativus L.
Database: MapMan bin assignment (PLAZA 5.0)
Identifier: 21.3.1.2.2
Parent bin: Cell wall organisation > pectin > homogalacturonan > modification and degradation

Genes assigned to this bin (13):
CsaV3_4G038000, CsaV3_6G027350, CsaV3_UNG007100, CsaV3_UNG217460, CsaV3_UNG235420, CsaV3_UNG225750, CsaV3_6G026340, CsaV3_UNG132030, CsaV3_6G026320, CsaV3_6G022330, CsaV3_6G023780, CsaV3_2G000020, CsaV3_UNG084670
